MapMan bin: Vesicle trafficking > endocytic trafficking > ubiquitylated cargo adaptation > cargo deubiquitination
Species: Setaria italica
Database: MapMan bin assignment (PLAZA 5.0)
Identifier: 22.4.3.2
Parent bin: Vesicle trafficking > endocytic trafficking > ubiquitylated cargo adaptation
Child terms with annotated genes: Vesicle trafficking > endocytic trafficking > ubiquitylated cargo adaptation > cargo deubiquitination > deubiquitinase (AMSH) (3); Vesicle trafficking > endocytic trafficking > ubiquitylated cargo adaptation > cargo deubiquitination > deubiquitinase recruiting protein (BRO1) (1)

Vesicle trafficking > endocytic trafficking > ubiquitylated cargo adaptation > cargo deubiquitination > deubiquitinase (AMSH) (3):
Seita.5G159400, Seita.5G253300, Seita.5G179000

Vesicle trafficking > endocytic trafficking > ubiquitylated cargo adaptation > cargo deubiquitination > deubiquitinase recruiting protein (BRO1) (1):
- Seita.9G207100
